A KEGG organism pathway
Organism: Xanthomonas graminis (Prokaryotes > Bacteria > other Gammaproteobacteria > Xanthomonas)
The steps and any description are KEGG's general ones. This genome's genes are matched to them by orthology.
Only part of this genome's gene assignments is listed here.

Reaction sequence 1:
Step 1: beta-D-Glucose 6-phosphate => D-Glucono-1,5-lactone 6-phosphate. beta-D-Glucose 6-phosphate + NADP+ <=> D-Glucono-1,5-lactone 6-phosphate + NADPH + H+ (R02736, EC 1.1.1.363, 1.1.1.49). Catalysed by glucose-6-phosphate 1-dehydrogenase: KFS84_00130, zwf (KFS84_12420). Alternatively: beta-D-Glucose 6-phosphate + NAD+ <=> D-Glucono-1,5-lactone 6-phosphate + NADH + H+ (R10907, EC 1.1.1.363). Catalysed by glucose-6-phosphate 1-dehydrogenase: KFS84_00130, zwf.
Step 2: D-Glucono-1,5-lactone 6-phosphate => 6-Phospho-D-gluconate. D-Glucono-1,5-lactone 6-phosphate + H2O <=> 6-Phospho-D-gluconate (R02035, EC 3.1.1.31). Catalysed by 6-phosphogluconolactonase: pgl (KFS84_12430).
Step 3: 6-Phospho-D-gluconate => D-Ribulose 5-phosphate. 6-Phospho-D-gluconate + NADP+ <=> D-Ribulose 5-phosphate + CO2 + NADPH + H+ (R01528, EC 1.1.1.44). Catalysed by 6-phosphogluconate dehydrogenase: gnd (KFS84_04000). Alternatively: 6-Phospho-D-gluconate + NAD+ <=> D-Ribulose 5-phosphate + CO2 + NADH + H+ (R10221, EC 1.1.1.343). Catalysed by 6-phosphogluconate dehydrogenase: gnd.

Reaction sequence 2 (genes listed for only part of it):
Step 1: D-Fructose 6-phosphate + D-Glyceraldehyde 3-phosphate <=> D-Erythrose 4-phosphate + D-Xylulose 5-phosphate (R01067, EC 2.2.1.1). Catalysed by transketolase: tkt (KFS84_15915).
Step 2: D-Erythrose 4-phosphate + D-Fructose 6-phosphate <=> Sedoheptulose 7-phosphate + D-Glyceraldehyde 3-phosphate. Sedoheptulose 7-phosphate + D-Glyceraldehyde 3-phosphate <=> D-Erythrose 4-phosphate + D-Fructose 6-phosphate (R08575, EC 2.2.1.2). Catalysed by transaldolase: tal (KFS84_16395).
Step 3: Sedoheptulose 7-phosphate + D-Glyceraldehyde 3-phosphate <=> D-Ribose 5-phosphate + D-Xylulose 5-phosphate (R01641, EC 2.2.1.1). Catalysed by transketolase: tkt.
Step 4: D-Xylulose 5-phosphate <=> D-Ribulose 5-phosphate. Reaction R01529.
Step 5: D-Ribulose 5-phosphate <=> D-Ribose 5-phosphate. D-Ribose 5-phosphate <=> D-Ribulose 5-phosphate (R01056, EC 5.3.1.6). Catalysed by ribose 5-phosphate isomerase A: rpiA (KFS84_16170).

Reaction sequence 3 (genes listed for only part of it):
Step 1: beta-D-Glucose 6-phosphate => D-Glucono-1,5-lactone 6-phosphate. Reaction R02736 (KFS84_00130, zwf), as in step 1 of reaction sequence 1. Alternatively: Reaction R10907 (KFS84_00130, zwf), as in step 1 of reaction sequence 1.
Step 2: D-Glucono-1,5-lactone 6-phosphate => 6-Phospho-D-gluconate. Reaction R02035 (pgl), as in step 2 of reaction sequence 1.
Step 3: 6-Phospho-D-gluconate => D-Ribulose 5-phosphate. Reaction R01528 (gnd), as in step 3 of reaction sequence 1. Alternatively: Reaction R10221 (gnd), as in step 3 of reaction sequence 1.
Step 4: D-Ribulose 5-phosphate <=> D-Xylulose 5-phosphate. Reaction R01529.
Step 5: From the product of step 3: D-Ribulose 5-phosphate <=> D-Ribose 5-phosphate. Reaction R01056 (rpiA), as in step 5 of reaction sequence 2.
Step 6: D-Ribose 5-phosphate + D-Xylulose 5-phosphate <=> Sedoheptulose 7-phosphate + D-Glyceraldehyde 3-phosphate. Reaction R01641 (tkt), as in step 3 of reaction sequence 2.
Step 7: Sedoheptulose 7-phosphate + D-Glyceraldehyde 3-phosphate <=> D-Erythrose 4-phosphate + D-Fructose 6-phosphate. Reaction R08575 (tal), as in step 2 of reaction sequence 2.
Step 8: D-Erythrose 4-phosphate + D-Xylulose 5-phosphate <=> D-Fructose 6-phosphate + D-Glyceraldehyde 3-phosphate. Reaction R01067 (tkt), as in step 1 of reaction sequence 2.
Step 9: D-Fructose 6-phosphate <=> alpha-D-Glucose 6-phosphate. alpha-D-Glucose 6-phosphate <=> D-Fructose 6-phosphate (R13199, EC 5.3.1.9). Catalysed by glucose-6-phosphate isomerase: pgi (KFS84_11685).
Step 10: alpha-D-Glucose 6-phosphate <=> beta-D-Glucose 6-phosphate (R02739, EC 5.3.1.9). Catalysed by glucose-6-phosphate isomerase: pgi.

Further reactions:
D-Fructose 6-phosphate => D-Fructose 1,6-bisphosphate. ATP + D-Fructose 6-phosphate <=> ADP + D-Fructose 1,6-bisphosphate (R00756, EC 2.7.1.11). Catalysed by ATP-dependent phosphofructokinase / diphosphate-dependent phosphofructokinase: KFS84_04700.
6-Phospho-D-gluconate => 2-Dehydro-3-deoxy-6-phospho-D-gluconate. 6-Phospho-D-gluconate <=> 2-Dehydro-3-deoxy-6-phospho-D-gluconate + H2O (R02036, EC 4.2.1.12). Catalysed by phosphogluconate dehydratase: edd (KFS84_12435).
2-Dehydro-3-deoxy-D-gluconate => 2-Dehydro-3-deoxy-6-phospho-D-gluconate. ATP + 2-Dehydro-3-deoxy-D-gluconate <=> ADP + 2-Dehydro-3-deoxy-6-phospho-D-gluconate (R01541, EC 2.7.1.45). Catalysed by 2-dehydro-3-deoxygluconokinase: KFS84_00115.
D-Fructose 6-phosphate <=> D-Fructose 1,6-bisphosphate. Diphosphate + D-Fructose 6-phosphate <=> Orthophosphate + D-Fructose 1,6-bisphosphate (R00764, EC 2.7.1.90). Catalysed by ATP-dependent phosphofructokinase / diphosphate-dependent phosphofructokinase: KFS84_04700.
alpha-D-Glucose 6-phosphate <=> beta-D-Fructose 6-phosphate (R02740, EC 5.3.1.9). Catalysed by glucose-6-phosphate isomerase: pgi.

The pathway described above: Pentose phosphate pathway - Xanthomonas graminis
KEGG pathway xgm00030
Class: Metabolism > Carbohydrate metabolism

Modules complete in this genome:
Pentose phosphate pathway, oxidative phase, glucose-6P => ribulose-5P (M00006)
Pentose phosphate pathway, non-oxidative phase, fructose-6P => ribose-5P (M00007)
Entner-Doudoroff pathway, glucose-6P => glyceraldehyde-3P + pyruvate (M00008)
